L-histidine biosynthesis in Testicularia cyperi

Class: Amino-acid biosynthesis. Proteins placed by automatic annotation (unreviewed entries).

Sub-pathway: L-histidine from 5-phospho-alpha-D-ribose 1-diphosphate
Step 1 of 9: ATP phosphoribosyltransferase (EC 2.4.2.17). Genes: BCV70DRAFT_202376 (A0A317XJ75)
  1-(5-phospho-beta-D-ribosyl)-ATP + diphosphate = 5-phospho-alpha-D-ribose 1-diphosphate + ATP [RHEA:18473]
Step 3 of 9: phosphoribosyl-AMP cyclohydrolase (EC 3.5.4.19); phosphoribosyl-ATP diphosphatase (EC 3.6.1.31); histidinol dehydrogenase (EC 1.1.1.23). Genes: BCV70DRAFT_203345 (A0A317XHE7)
  1-(5-phospho-beta-D-ribosyl)-5'-AMP + H2O = 1-(5-phospho-beta-D-ribosyl)-5-[(5-phospho-beta-D-ribosylamino)methylideneamino]imidazole-4-carboxamide [RHEA:20049]
  1-(5-phospho-beta-D-ribosyl)-ATP + H2O = 1-(5-phospho-beta-D-ribosyl)-5'-AMP + diphosphate + H(+) [RHEA:22828]
  L-histidinol + 2 NAD(+) + H2O = L-histidine + 2 NADH + 3 H(+) [RHEA:20641]
Step 4 of 9: 1-(5-phosphoribosyl)-5-[(5-phosphoribosylamino)methylideneamino]imidazole-4-carboxamide isomerase (EC 5.3.1.16). Genes: BCV70DRAFT_212400 (A0A317XL26)
  1-(5-phospho-beta-D-ribosyl)-5-[(5-phospho-beta-D-ribosylamino)methylideneamino]imidazole-4-carboxamide = 5-[(5-phospho-1-deoxy-D-ribulos-1-ylimino)methylamino]-1-(5-phospho-beta-D-ribosyl)imidazole-4-carboxamide [RHEA:15469]
Step 5 of 9: imidazole glycerol-phosphate synthase (EC 4.3.2.10); glutaminase (EC 3.5.1.2). Genes: BCV70DRAFT_197942 (A0A317XZM7)
  5-[(5-phospho-1-deoxy-D-ribulos-1-ylimino)methylamino]-1-(5-phospho-beta-D-ribosyl)imidazole-4-carboxamide + L-glutamine = D-erythro-1-(imidazol-4-yl)glycerol 3-phosphate + 5-amino-1-(5-phospho-beta-D-ribosyl)imidazole-4-carboxamide + L-glutamate + H(+) [RHEA:24793]
  L-glutamine + H2O = L-glutamate + NH4(+) [RHEA:15889]
Step 6 of 9: imidazoleglycerol-phosphate dehydratase (EC 4.2.1.19). Genes: BCV70DRAFT_197353 (A0A317Y0G2)
  D-erythro-1-(imidazol-4-yl)glycerol 3-phosphate = 3-(imidazol-4-yl)-2-oxopropyl phosphate + H2O [RHEA:11040]
Step 8 of 9: histidinol-phosphatase (EC 3.1.3.15). Genes: BCV70DRAFT_202138 (A0A317XLU7)
  L-histidinol phosphate + H2O = L-histidinol + phosphate [RHEA:14465]
Step 9 of 9: histidinol dehydrogenase (EC 1.1.1.23). Genes: BCV70DRAFT_202887 (A0A317XGT3)
  L-histidinol + 2 NAD(+) + H2O = L-histidine + 2 NADH + 3 H(+) [RHEA:20641]
